Organism: Caballeronia pedi. Proteins placed by automatic annotation (unreviewed entries).

Other members. Genes: AWB80_06224 (A0A158D3V7), AWB80_06225 (A0A158D498), AWB80_08350 (A0A158E6L6), AWB80_08349 (A0A158E6Q7)

Pathway: poly-(R)-3-hydroxybutanoate biosynthesis (biopolymer metabolism) in Caballeronia pedi.
